# 29832.t000002 targets

Organism: Ricinus communis
Source: PlantRegMap
Method: promoter motif matches that lie in conserved elements or pass the FunTFBS conservation filter

Targets with a functional binding site (FunTFBS) (30):
27446.t000011, 27568.t000015, 29154.t000008, 29666.t000007, 29681.t000063, 29693.t000117, 29709.t000035, 29801.t000131, 29801.t000163, 29806.t000026, 29820.t000033, 29820.t000049, 29822.t000125, 29842.t000077, 29842.t000109, 29851.t000020, 29883.t000082, 29974.t000011, 29981.t000009, 29981.t000010, 30039.t000004, 30039.t000010, 30039.t000011, 30066.t000042, 30114.t000018,
30131.t000251, 30131.t000258, 30170.t000283, 30174.t000095, 30193.t000010

Targets with a motif in a conserved element (120):
29739.t000035, 29848.t000200, 30025.t000013, 30143.t000062, 29780.t000085, 29826.t000008, 29333.t000031, 30174.t000097, 30169.t000173, 29929.t000294, 29804.t000057, 30025.t000014, 30138.t000223, 29739.t000057, 29748.t000008, 30148.t000007, 29692.t000013, 29269.t000011, 30162.t000008, 29835.t000032, 29666.t000014, 30170.t000798, 30076.t000272, 30099.t000002, 30138.t000071,
30026.t000039, 29904.t000164, 29848.t000066, 29631.t000005, 30054.t000021, 30190.t000551, 28449.t000001, 29597.t000012, 30078.t000031, 29908.t000224, 29634.t000083, 30138.t000162, 29737.t000066, 29794.t000131, 29739.t000152, 27622.t000003, 29983.t000100, 29851.t000113, 29889.t000013, 30169.t000254, 29912.t000128, 30169.t000013, 28470.t000013, 29751.t000097, 29703.t000059,
29970.t000037, 29794.t000021, 29852.t000057, 30174.t000450, 29771.t000003, 29948.t000010, 30068.t000021, 29584.t000010, 29677.t000007, 30068.t000003, 28208.t000003, 30170.t000703, 30174.t000021, 30110.t000011, 29813.t000038, 29615.t000001, 29900.t000045, 30128.t000387, 29863.t000001, 30138.t000239, 29745.t000010, 29647.t000105, 30128.t000514, 30076.t000021, 29693.t000082,
29842.t000043, 30128.t000388, 28238.t000003, 29900.t000086, 29822.t000014, 29726.t000075, 30146.t000012, 30190.t000519, 30169.t000012, 30170.t000612, 30169.t000404, 30148.t000008, 30148.t000076, 29801.t000125, 30147.t000556, 29168.t000018, 29904.t000163, 30128.t000290, 27471.t000003, 27777.t000011, 28726.t000003, 30170.t000311, 29589.t000050, 29933.t000001, 29773.t000009,
28401.t000005, 30147.t000485, 28872.t000002, 30147.t000297, 29706.t000033, 29889.t000040, 29269.t000010, 29634.t000053, 30147.t000153, 29723.t000004, 28838.t000008, 30169.t000255, 30115.t000019, 29848.t000201, 30170.t000160, 30138.t000255, 30174.t000221, 30140.t000004, 29634.t000055, 29813.t000055
